UDP-alpha-D-xylose biosynthesis in Pelagibacterium luteolum

Class: Nucleotide-sugar biosynthesis. Proteins placed by automatic annotation (unreviewed entries).

Other members. Genes: SAMN04487974_12620 (A0A1G8A5T6)
